Photosynthesis > calvin cycle > triosephosphate isomerase
Spirodela polyrhiza, MapMan bin assignment (PLAZA 5.0)

Identifier: 1.2.4
Parent bin: Photosynthesis > calvin cycle

Genes assigned to this bin (1):
- Spipo11G0043100
